Organism: Jiulongibacter sediminis. Proteins placed by automatic annotation (unreviewed entries).

Other members. Genes: AFM12_09300 (A0A0P7C5Z6)

Pathway: dimethylallyl diphosphate biosynthesis (isoprenoid biosynthesis) in Jiulongibacter sediminis.
